Organism: Paraburkholderia rhizosphaerae. Proteins placed by automatic annotation (unreviewed entries).

Sub-pathway: isocitrate from oxaloacetate
Step 2 of 2: aconitate hydratase (EC 4.2.1.3); 2-methylisocitrate dehydratase (EC 4.2.1.99). Genes: BX592_1012 (A0A4R8LZZ6)
  citrate = D-threo-isocitrate [RHEA:10336]
  (2S,3R)-3-hydroxybutane-1,2,3-tricarboxylate = 2-methyl-cis-aconitate + H2O [RHEA:17941]

Sub-pathway: succinate from succinyl-CoA (ligase route)
Step 1 of 1: succinate--CoA ligase (ADP-forming) (EC 6.2.1.5); succinate--CoA ligase (GDP-forming) (EC 6.2.1.4). Genes: sucC (BX592_121101, A0A4R8LI96), sucC (BX592_103112, A0A4R8LYZ5), sucD (BX592_103111, A0A4R8M1D3), sucD (BX592_121100, A0A4V3HDV9)
  succinate + ATP + CoA = succinyl-CoA + ADP + phosphate [RHEA:17661]
  GTP + succinate + CoA = succinyl-CoA + GDP + phosphate [RHEA:22120]

Sub-pathway: fumarate from succinate (eukaryal route)
Step 1 of 1: succinate dehydrogenase (EC 1.3.5.1). Genes: BX592_1534 (A0A4R8KNQ9)
  a quinone + succinate = fumarate + a quinol [RHEA:40523]

Sub-pathway: (S)-malate from fumarate
Step 1 of 1: fumarate hydratase (EC 4.2.1.2). Genes: fumC (BX592_112186, A0A4R8LQK2), fumC (BX592_101373, A0A4V6QD74)
  (S)-malate = fumarate + H2O [RHEA:12460]

Not placed at a step:
Other members. Genes: BX592_1535 (A0A4R8KPN1), BX592_1036 (A0A4R8M018)

Pathway: tricarboxylic acid cycle (carbohydrate metabolism) in Paraburkholderia rhizosphaerae.
